Organism: Gossypium raimondii
Source: PlantRegMap
Method: promoter scan with the factor's binding motif, no further support

Genes with the motif in their promoter (412):
Gorai.005G208100, Gorai.010G092400, Gorai.011G057500, Gorai.008G011900, Gorai.008G126900, Gorai.001G147400, Gorai.008G073200, Gorai.005G106000, Gorai.001G157400, Gorai.007G164300, Gorai.009G116600, Gorai.001G111500, Gorai.009G316600, Gorai.001G026600, Gorai.005G258600, Gorai.010G054400, Gorai.013G163400, Gorai.011G015700, Gorai.007G033000, Gorai.013G081600, Gorai.009G108700, Gorai.009G358400, Gorai.004G074600, Gorai.009G006700, Gorai.005G264200,
Gorai.004G288000, Gorai.009G325400, Gorai.011G210600, Gorai.009G304400, Gorai.002G202300, Gorai.001G160300, Gorai.009G188200, Gorai.010G178600, Gorai.004G061300, Gorai.010G046600, Gorai.001G050400, Gorai.002G209600, Gorai.002G144900, Gorai.005G082900, Gorai.009G261300, Gorai.005G201300, Gorai.011G217600, Gorai.007G204400, Gorai.002G160000, Gorai.004G209600, Gorai.007G154500, Gorai.011G076700, Gorai.001G272400, Gorai.006G272800, Gorai.003G048000,
Gorai.007G092400, Gorai.004G073800, Gorai.009G151000, Gorai.009G236200, Gorai.003G052300, Gorai.008G043300, Gorai.007G099900, Gorai.001G096800, Gorai.007G062100, Gorai.001G186900, Gorai.008G142800, Gorai.002G209000, Gorai.002G234300, Gorai.005G043200, Gorai.013G247700, Gorai.007G288300, Gorai.007G041000, Gorai.009G359000, Gorai.009G038500, Gorai.006G169900, Gorai.002G096400, Gorai.008G227100, Gorai.009G358600, Gorai.012G028400, Gorai.006G197900,
Gorai.012G142700, Gorai.004G144800, Gorai.011G133600, Gorai.003G160600, Gorai.011G191400, Gorai.013G067000, Gorai.005G078500, Gorai.011G076300, Gorai.010G091700, Gorai.009G395200, Gorai.001G223700, Gorai.005G066900, Gorai.007G116600, Gorai.004G106400, Gorai.008G141100, Gorai.012G109300, Gorai.006G104500, Gorai.011G180300, Gorai.008G010600, Gorai.006G232600, Gorai.003G119000, Gorai.005G096000, Gorai.007G156700, Gorai.006G164200, Gorai.010G094500,
Gorai.011G111900, Gorai.011G224200, Gorai.009G242200, Gorai.007G111700, Gorai.010G067700, Gorai.009G054000, Gorai.001G161000, Gorai.007G128100, Gorai.012G084500, Gorai.006G038600, Gorai.006G003100, Gorai.008G273000, Gorai.009G329800, Gorai.011G150700, Gorai.012G074600, Gorai.004G132400, Gorai.001G171800, Gorai.010G146600, Gorai.003G159600, Gorai.004G142500, Gorai.011G097600, Gorai.002G264800, Gorai.009G056400, Gorai.008G015400, Gorai.003G130900,
Gorai.001G123800, Gorai.001G099500, Gorai.013G182100, Gorai.001G045800, Gorai.013G255600, Gorai.003G089400, Gorai.007G254600, Gorai.012G039400, Gorai.011G147300, Gorai.011G056800, Gorai.002G141800, Gorai.012G153100, Gorai.011G180600, Gorai.002G041700, Gorai.010G233400, Gorai.009G272800, Gorai.008G073700, Gorai.009G198300, Gorai.009G218900, Gorai.003G147300, Gorai.007G207400, Gorai.013G164600, Gorai.012G072600, Gorai.005G044600, Gorai.012G118200,
Gorai.006G059400, Gorai.005G126800, Gorai.009G312600, Gorai.005G066200, Gorai.004G280300, Gorai.010G137300, Gorai.002G205600, Gorai.013G246200, Gorai.010G001600, Gorai.005G223400, Gorai.004G184500, Gorai.005G209100, Gorai.008G161000, Gorai.008G177700, Gorai.004G239500, Gorai.008G066400, Gorai.006G021200, Gorai.002G041600, Gorai.004G232000, Gorai.008G153600, Gorai.005G122800, Gorai.009G211800, Gorai.011G045500, Gorai.008G230200, Gorai.005G128000,
Gorai.006G086400, Gorai.004G160600, Gorai.007G188500, Gorai.008G204300, Gorai.011G076000, Gorai.013G180200, Gorai.008G090400, Gorai.012G144100, Gorai.008G147900, Gorai.008G296500, Gorai.009G101700, Gorai.005G152500, Gorai.012G045600, Gorai.008G275600, Gorai.003G183200, Gorai.011G209400, Gorai.002G166300, Gorai.004G117400, Gorai.013G133900, Gorai.002G226500, Gorai.002G182600, Gorai.006G269400, Gorai.009G211700, Gorai.013G039100, Gorai.002G219100,
Gorai.007G061400, Gorai.011G057100, Gorai.004G018600, Gorai.013G149500, Gorai.009G122900, Gorai.005G144000, Gorai.006G232100, Gorai.008G192500, Gorai.006G080700, Gorai.011G040200, Gorai.008G296300, Gorai.003G175300, Gorai.012G069600, Gorai.007G288000, Gorai.008G074200, Gorai.004G170600, Gorai.008G052600, Gorai.002G201200, Gorai.004G031000, Gorai.002G081000, Gorai.004G073100, Gorai.008G068000, Gorai.011G171700, Gorai.009G021700, Gorai.011G113200,
Gorai.013G103100, Gorai.007G329700, Gorai.006G120600, Gorai.010G060900, Gorai.009G434600, Gorai.002G195200, Gorai.013G157800, Gorai.002G099600, Gorai.003G155700, Gorai.006G059000, Gorai.006G084600, Gorai.001G065000, Gorai.013G027100, Gorai.008G272200, Gorai.008G036000, Gorai.005G153500, Gorai.006G069800, Gorai.008G119600, Gorai.009G408700, Gorai.001G156300, Gorai.001G190900, Gorai.006G122500, Gorai.012G054500, Gorai.005G253600, Gorai.006G201000,
Gorai.009G138600, Gorai.003G037000, Gorai.009G147300, Gorai.001G120400, Gorai.005G238500, Gorai.009G011700, Gorai.008G242800, Gorai.001G196000, Gorai.001G005800, Gorai.013G022100, Gorai.004G105200, Gorai.005G136200, Gorai.002G186600, Gorai.007G207200, Gorai.013G046100, Gorai.010G098600, Gorai.009G186100, Gorai.007G232600, Gorai.009G313300, Gorai.007G315000, Gorai.006G122600, Gorai.003G022900, Gorai.009G450800, Gorai.008G138500, Gorai.006G173400,
Gorai.006G237200, Gorai.009G244300, Gorai.013G270600, Gorai.008G238300, Gorai.004G131900, Gorai.002G000900, Gorai.008G048800, Gorai.012G115200, Gorai.010G000900, Gorai.008G284500, Gorai.003G051200, Gorai.005G149400, Gorai.007G053900, Gorai.002G194900, Gorai.007G154600, Gorai.010G018400, Gorai.007G307000, Gorai.013G152700, Gorai.002G013500, Gorai.011G124500, Gorai.013G159000, Gorai.009G403000, Gorai.012G004400, Gorai.009G443700, Gorai.006G213800,
Gorai.013G033200, Gorai.007G215500, Gorai.009G296100, Gorai.011G191300, Gorai.007G003100, Gorai.003G149000, Gorai.011G022600, Gorai.009G128200, Gorai.003G082300, Gorai.009G154400, Gorai.011G050200, Gorai.006G155700, Gorai.002G239400, Gorai.001G170300, Gorai.007G088800, Gorai.005G129000, Gorai.001G200300, Gorai.007G061000, Gorai.003G097600, Gorai.012G104900, Gorai.007G134300, Gorai.011G284300, Gorai.006G143700, Gorai.002G067300, Gorai.007G150100,
Gorai.010G247300, Gorai.010G082300, Gorai.007G127500, Gorai.003G097400, Gorai.011G105900, Gorai.008G272500, Gorai.003G177100, Gorai.009G051600, Gorai.002G013700, Gorai.009G341000, Gorai.008G013100, Gorai.010G123700, Gorai.011G124700, Gorai.011G016800, Gorai.008G254100, Gorai.006G229400, Gorai.004G206200, Gorai.007G033900, Gorai.004G117300, Gorai.009G039600, Gorai.005G027400, Gorai.012G015700, Gorai.008G234800, Gorai.009G044000, Gorai.002G175100,
Gorai.012G084100, Gorai.006G212600, Gorai.012G089200, Gorai.012G047200, Gorai.001G195800, Gorai.006G253100, Gorai.009G076700, Gorai.011G075600, Gorai.009G015400, Gorai.003G086300, Gorai.011G247000, Gorai.004G257000, Gorai.011G179000, Gorai.002G179600, Gorai.008G224500, Gorai.002G149100, Gorai.009G216000, Gorai.009G275100, Gorai.002G186500, Gorai.005G079300, Gorai.004G158000, Gorai.007G248100, Gorai.013G140700, Gorai.009G144200, Gorai.005G207500,
Gorai.013G056700, Gorai.005G170400, Gorai.009G085900, Gorai.010G159300, Gorai.008G218900, Gorai.009G230600, Gorai.003G081600, Gorai.001G242100, Gorai.011G137700, Gorai.006G183600, Gorai.011G237500, Gorai.N011300, Gorai.007G101700, Gorai.007G255800, Gorai.005G153300, Gorai.006G058600, Gorai.007G143900, Gorai.010G025100, Gorai.011G002600, Gorai.002G158600, Gorai.013G089000, Gorai.006G217500, Gorai.003G042500, Gorai.005G120200, Gorai.005G265600,
Gorai.009G281300, Gorai.008G224300, Gorai.001G184000, Gorai.001G073900, Gorai.003G015800, Gorai.005G090000, Gorai.007G036700, Gorai.009G182100, Gorai.003G167800, Gorai.009G173800, Gorai.007G305800, Gorai.010G202100

Regulon: Gorai.008G179900 targets
